One subsystem of KBase model GCF_000022385.1, a genome-scale metabolic model of Saccharolobus islandicus L.S.2.15: 29 reactions and 20 genes.
The model file names no subsystems; reactions are grouped by the subsystem or pathway that their identifiers have in BiGG, VMH, KEGG or MetaCyc, so a group may be only a fragment of its pathway.

reaction | equation | compartment | EC | gene rule | PMID
ATP:CMP phosphotransferase | ATP + CMP + H+ <-> ADP + CDP | cytosol | 2.7.4.14, 2.7.4.25 | cmk | -
ATP:CDP phosphotransferase | ATP + CDP <-> ADP + CTP | cytosol | 2.7.4.6 | ndk | -
UTP:ammonia ligase(ADP-forming) | ATP + NH3 + UTP <-> ADP + Phosphate + CTP + 2 H+ | cytosol | 6.3.4.2 | LS215_RS10435 | -
CTP aminohydrolase | H2O + CTP + H+ -> NH3 + UTP | cytosol | 3.5.4.13 | dcd and LS215_RS12805 | -
UTP:L-glutamine amido-ligase (ADP-forming) | H2O + ATP + L-Glutamine + UTP -> ADP + Phosphate + L-Glutamate + CTP + 2 H+ | cytosol | 6.3.4.2 | LS215_RS10435 | -
2'-Deoxyuridine 5'-triphosphate:oxydized-thioredoxin 2'-oxidoreductase | CTP + trdrd -> H2O + dCTP + trdox | cytosol | 1.17.4.2 | - | -
ATP:dCDP phosphotransferase | ATP + dCDP <-> ADP + dCTP | cytosol | 2.7.4.6 | ndk | -
dCTP aminohydrolase | H2O + H+ + dCTP -> NH3 + dUTP | cytosol | 3.5.4.13 | dcd and LS215_RS12805 | -
ATP:dUDP phosphotransferase | ATP + dUDP <-> ADP + dUTP | cytosol | 2.7.4.6 | ndk | -
NADPH:oxidized-thioredoxin oxidoreductase | NADPH + H+ + trdox <-> NADP + trdrd | cytosol | 1.6.4.5, 1.8.1.9 | LS215_RS00185 and trxB and LS215_RS13550 | -
ATP:UDP phosphotransferase | ATP + UDP <-> ADP + UTP | cytosol | 2.7.4.6 | ndk | -
N-Carbamoyl-beta-alanine amidohydrolase | H2O + 2 H+ + 3-Ureidopropanoate -> CO2 + NH3 + beta-Alanine | cytosol | 3.5.1.6 | LS215_RS13755 | -
ATP:dCMP phosphotransferase | ATP + H+ + dCMP <-> ADP + dCDP | cytosol | 2.7.4.14, 2.7.4.25 | cmk | -
Cytosine aminohydrolase | H2O + H+ + Cytosine -> NH3 + Uracil | cytosol | 3.5.4.1 | LS215_RS13525 | -
UMP:diphosphate phospho-alpha-D-ribosyltransferase | Uracil + PRPP -> PPi + H+ + UMP | cytosol | 2.4.2.9 | upp | -
ATP:UMP phosphotransferase | ATP + H+ + UMP -> ADP + UDP | cytosol | 2.7.4.14, 2.7.4.22, 2.7.4.4 | - | -
deoxyuridine:orthophosphate 2-deoxy-D-ribosyltransferase | Phosphate + Deoxyuridine <-> Uracil + deoxyribose-1-phosphate | cytosol | 2.4.2.1, 2.4.2.23, 2.4.2.3 | LS215_RS13815 | -
Orotidine-5'-phosphate:diphosphate phospho-alpha-D-ribosyl-transferase | PRPP + Orotate -> PPi + H+ + Orotidylic acid | cytosol | 2.4.2.10 | pyrE | -
orotidine-5'-phosphate carboxy-lyase (UMP-forming) | H+ + Orotidylic acid -> CO2 + UMP | cytosol | 4.1.1.23 | LS215_RS08055 | -
(S)-Dihydroorotate amidohydrolase | H2O + S-Dihydroorotate <-> H+ + N-Carbamoyl-L-aspartate | cytosol | 3.5.2.3 | pyrC | -
ITP:cytidine 5'-phosphotransferase | ITP + Cytidine <-> CMP + H+ + IDP | cytosol | 2.7.1.48 | cmk | -
5-Methylcytosine aminohydrolase | H2O + H+ + 5-Methylcytosine -> NH3 + Thymine | cytosol | 3.5.4.1 | LS215_RS13525 | -
hydrogen-carbonate:L-glutamine amido-ligase (ADP-forming, carbamate-phosphorylating) | H2O + 2 ATP + L-Glutamine + H2CO3 -> 2 ADP + Phosphate + L-Glutamate + 2 H+ + Carbamoylphosphate | cytosol | 6.3.5.5 | carA and carB | -
Carbamoyl-phosphate:L-aspartate carbamoyltransferase | L-Aspartate + Carbamoylphosphate -> Phosphate + H+ + N-Carbamoyl-L-aspartate | cytosol | 2.1.3.2 | pyrB or pyrI | -
3-Ureidoisobutyrate amidohydrolase | H2O + 2 H+ + 3-Ureidoisobutyrate -> CO2 + NH3 + 3-Aminoisobutanoate | cytosol | 3.5.1.6 | LS215_RS13755 | -
ATP:dUMP phosphotransferase | ADP + dUDP -> ATP + H+ + dUMP | cytosol | 2.7.4.4, 2.7.4.9 | - | -
5,10-methylenetetrahydrofolate,NADPH:dUMP C-methyltransferase | 5-10-Methylenetetrahydrofolate + dUMP + FADH2 -> FAD + H+ + Tetrahydrofolate + dTMP | cytosol | 2.1.1.148 | - | -
ATP:dTMP phosphotransferase | ATP + H+ + dTMP <-> ADP + dTDP | cytosol | 2.7.4.12, 2.7.4.13, 2.7.4.9 | tmk and tmk | -
ATP:dTDP phosphotransferase | ATP + dTDP <-> ADP + TTP | cytosol | 2.7.4.6 | ndk | -

Subsystem: Pyrimidine metabolism